Citrate cycle (TCA cycle) - Thioalkalivibrio versutus
KEGG pathway tvr00020
Organism: Thioalkalivibrio versutus (Prokaryotes > Bacteria > other Gammaproteobacteria > Thioalkalivibrio)
Genes are placed on KEGG's reference pathway by orthology. The organism may not use every step.
Class: Metabolism > Carbohydrate metabolism

The citrate cycle (TCA cycle, Krebs cycle) is an important aerobic pathway for the final steps of the oxidation of carbohydrates and fatty acids. The cycle starts with acetyl-CoA, the activated form of acetate, derived from glycolysis and pyruvate oxidation for carbohydrates and from beta oxidation of fatty acids. The two-carbon acetyl group in acetyl-CoA is transferred to the four-carbon compound of oxaloacetate to form the six-carbon compound of citrate. In a series of reactions two carbons in citrate are oxidized to CO2 and the reaction pathway supplies NADH for use in the oxidative phosphorylation and other metabolic processes. The pathway also supplies important precursor metabolites including 2-oxoglutarate. At the end of the cycle the remaining four-carbon part is transformed back to oxaloacetate. According to the genome sequence data, many organisms seem to lack genes for the full cycle, but contain genes for specific segments.

## Citrate cycle (TCA cycle, Krebs cycle) (module M00009, complete in this genome)
1. Acetyl-CoA + Oxaloacetate <=> Citrate. Citrate + CoA <=> Acetyl-CoA + H2O + Oxaloacetate (R00351, EC 2.3.3.1). Catalysed by citrate synthase: gltA (TVD_07495).
2. Citrate <=> Isocitrate. Citrate <=> cis-Aconitate + H2O (R01325, EC 4.2.1.3). Catalysed by aconitate hydratase: acnA (TVD_06775). Then: Isocitrate <=> cis-Aconitate + H2O (R01900, EC 4.2.1.3). Catalysed by aconitate hydratase: acnA. Alternatively: Citrate <=> Isocitrate (R01324, EC 4.2.1.3). Catalysed by aconitate hydratase: acnA.
3. Isocitrate => 2-Oxoglutarate. Isocitrate + NADP+ <=> Oxalosuccinate + NADPH + H+ (R01899, EC 1.1.1.42). Catalysed by isocitrate dehydrogenase: TVD_06755. Then: Oxalosuccinate <=> 2-Oxoglutarate + CO2 (R00268, EC 1.1.1.42). Catalysed by isocitrate dehydrogenase: TVD_06755. Alternatively: Isocitrate + NADP+ <=> 2-Oxoglutarate + CO2 + NADPH + H+ (R00267, EC 1.1.1.42). Catalysed by isocitrate dehydrogenase: TVD_06755.
4. 2-Oxoglutarate + Enzyme N6-(lipoyl)lysine => [Dihydrolipoyllysine-residue succinyltransferase] S-succinyldihydrolipoyllysine. 2-Oxoglutarate + Thiamin diphosphate <=> 3-Carboxy-1-hydroxypropyl-ThPP + CO2 (R00621, EC 1.2.4.2). Catalysed by 2-oxoglutarate dehydrogenase E1 component: sucA (TVD_13145). Then: 3-Carboxy-1-hydroxypropyl-ThPP + Enzyme N6-(lipoyl)lysine <=> [Dihydrolipoyllysine-residue succinyltransferase] S-succinyldihydrolipoyllysine + Thiamin diphosphate (R03316, EC 1.2.4.2). Catalysed by 2-oxoglutarate dehydrogenase E1 component: sucA. Alternatively: 2-Oxoglutarate + Enzyme N6-(lipoyl)lysine <=> [Dihydrolipoyllysine-residue succinyltransferase] S-succinyldihydrolipoyllysine + CO2 (R01700, EC 1.2.4.2). Catalysed by 2-oxoglutarate dehydrogenase E1 component: sucA.
5. [Dihydrolipoyllysine-residue succinyltransferase] S-succinyldihydrolipoyllysine <=> Succinyl-CoA + Enzyme N6-(dihydrolipoyl)lysine. Succinyl-CoA + Enzyme N6-(dihydrolipoyl)lysine <=> CoA + [Dihydrolipoyllysine-residue succinyltransferase] S-succinyldihydrolipoyllysine (R02570, EC 2.3.1.61). Catalysed by 2-oxoglutarate dehydrogenase E2 component (dihydrolipoamide succinyltransferase): TVD_13140.
6. Enzyme N6-(dihydrolipoyl)lysine <=> Enzyme N6-(lipoyl)lysine. Enzyme N6-(dihydrolipoyl)lysine + NAD+ <=> Enzyme N6-(lipoyl)lysine + NADH + H+ (R07618, EC 1.8.1.4). Catalysed by dihydrolipoyl dehydrogenase: TVD_10160, TVD_12040.
7. Succinyl-CoA <=> Succinate. ATP + Succinate + CoA <=> ADP + Orthophosphate + Succinyl-CoA (R00405, EC 6.2.1.5). Catalysed by succinyl-CoA synthetase alpha subunit: TVD_11330; succinyl-CoA synthetase beta subunit: sucC (TVD_11335).
8. Succinate <=> Fumarate. Quinone + Succinate <=> Hydroquinone + Fumarate (R02164, EC 1.3.5.1). Catalysed by succinate dehydrogenase flavoprotein subunit: sdhA (TVD_08050); succinate dehydrogenase iron-sulfur subunit: sdhB (TVD_08040); succinate dehydrogenase cytochrome b subunit: TVD_08060; succinate dehydrogenase membrane anchor subunit: TVD_08055.
9. Fumarate <=> (S)-Malate. (S)-Malate <=> Fumarate + H2O (R01082, EC 4.2.1.2). Catalysed by fumarate hydratase, class II: aspA (TVD_06795).
10. (S)-Malate <=> Oxaloacetate. (S)-Malate + NAD+ <=> Oxaloacetate + NADH + H+ (R00342, EC 1.1.1.37). Catalysed by malate dehydrogenase: TVD_12750.

## Pyruvate oxidation, pyruvate => acetyl-CoA (module M00307, complete in this genome)
1. Pyruvate + Thiamin diphosphate => 2-(alpha-Hydroxyethyl)thiamine diphosphate. Pyruvate + Thiamin diphosphate <=> 2-(alpha-Hydroxyethyl)thiamine diphosphate + CO2 (R00014, EC 1.2.4.1). Catalysed by pyruvate dehydrogenase E1 component: aceE (TVD_12050).
2. 2-(alpha-Hydroxyethyl)thiamine diphosphate + Enzyme N6-(lipoyl)lysine <=> [Dihydrolipoyllysine-residue acetyltransferase] S-acetyldihydrolipoyllysine + Thiamin diphosphate (R03270, EC 1.2.4.1). Catalysed by pyruvate dehydrogenase E1 component: aceE.
3. [Dihydrolipoyllysine-residue acetyltransferase] S-acetyldihydrolipoyllysine <=> Acetyl-CoA + Enzyme N6-(dihydrolipoyl)lysine. Acetyl-CoA + Enzyme N6-(dihydrolipoyl)lysine <=> CoA + [Dihydrolipoyllysine-residue acetyltransferase] S-acetyldihydrolipoyllysine (R02569, EC 2.3.1.12). Catalysed by pyruvate dehydrogenase E2 component (dihydrolipoyllysine-residue acetyltransferase): TVD_12045.
  Alternative to steps 1-3: Pyruvate => Acetyl-CoA. Pyruvate + CoA + NAD+ <=> Acetyl-CoA + CO2 + NADH + H+ (R00209, EC 1.2.1.104). Catalysed by pyruvate dehydrogenase E1 component: aceE; dihydrolipoyl dehydrogenase: TVD_10160, TVD_12040; pyruvate dehydrogenase E2 component (dihydrolipoyllysine-residue acetyltransferase): TVD_12045.
4. Enzyme N6-(dihydrolipoyl)lysine <=> Enzyme N6-(lipoyl)lysine. Reaction R07618 (TVD_10160, TVD_12040), as in step 6 of module M00009.

## Further reactions
  Pyruvate => Oxaloacetate. ATP + Pyruvate + HCO3- <=> ADP + Orthophosphate + Oxaloacetate (R00344, EC 6.4.1.1). Catalysed by pyruvate carboxylase subunit A: TVD_08555; pyruvate carboxylase subunit B: TVD_08560.

## Compounds on the reference map, across all species
Pyruvate; Acetyl-CoA; 2-Oxoglutarate; Oxaloacetate; Succinate; Thiamin diphosphate; Phosphoenolpyruvate; Succinyl-CoA; Fumarate; (S)-Malate; Citrate; Isocitrate; cis-Aconitate; 2-(alpha-Hydroxyethyl)thiamine diphosphate; Oxalosuccinate; 3-Carboxy-1-hydroxypropyl-ThPP; Enzyme N6-(lipoyl)lysine; Enzyme N6-(dihydrolipoyl)lysine; [Dihydrolipoyllysine-residue succinyltransferase] S-succinyldihydrolipoyllysine; [Dihydrolipoyllysine-residue acetyltransferase] S-acetyldihydrolipoyllysine

## Modules complete in this genome
  Citrate cycle, first carbon oxidation, oxaloacetate => 2-oxoglutarate (M00010)
  Citrate cycle, second carbon oxidation, 2-oxoglutarate => oxaloacetate (M00011)
  Citrate cycle (TCA cycle, Krebs cycle) (M00009)
  Pyruvate oxidation, pyruvate => acetyl-CoA (M00307)

## Related pathways
  Glycolysis / Gluconeogenesis; Ascorbate and aldarate metabolism; Fatty acid biosynthesis; Fatty acid degradation; Oxidative phosphorylation; Arginine biosynthesis; Alanine, aspartate and glutamate metabolism; Valine, leucine and isoleucine degradation; Tyrosine metabolism; D-Amino acid metabolism; Glyoxylate and dicarboxylate metabolism
